Organism: Eragrostis curvula
Source: MapMan bin assignment (PLAZA 5.0)

Genes assigned to this bin (4):
EJB05_04566, EJB05_46975, EJB05_55287, EJB05_57255

MapMan bin: Nutrient uptake > sulfur assimilation > sulfate assimilation > ATP sulfurylase (APS)
Identifier: 25.2.1.1
Parent bin: Nutrient uptake > sulfur assimilation > sulfate assimilation
